APC/C:Cdh1 mediated degradation of Cdc20 and other APC/C:Cdh1 targeted proteins in late mitosis/early G1

Organism: Dictyostelium discoideum
Source: Reactome R-DDI-174178; GO: anaphase-promoting complex-dependent catabolic process (GO:0031145)

Inferred computationally, by protein orthology, from the curated human pathway; names of forms and residue numbers follow that pathway's proteins.

Part of: APC/C-mediated degradation of cell cycle proteins

Evidence (PubMed): 16413484, 15678131

Steps in order:

Reaction 1: Association of cell cycle proteins with the APC/C:Cdh1 complex
Equation: phospho-APC/C:Cdh1 complex + (APC/C:Cdh1)-targeted cell cycle proteins => cell cycle proteins:phospho-APC/C:Cdh1 complex
Takes place in: cytosol
Where:
  phospho-APC/C:Cdh1 complex = complex of phosphorylated anaphase promoting complex (APC/C), cdh1
  phosphorylated anaphase promoting complex (APC/C) = complex of Ghost homologue of ANAPC16, ANAPC5, Ghost homologue of ANAPC7, ANAPC1, anapc3, anapc11, UBE2E1 (DDB_G0281833), CDC26, anapc6, anapc8, Homologues of UBE2D1, ANAPC2, UBE2S, UBE2C, anapc10, ANAPC4, Ghost homologue of ANAPC15
  Homologues of UBE2D1 = any of UBE2D1 (DDB_G0290547), ubcB(1-147)
  (APC/C:Cdh1)-targeted cell cycle proteins = any of CDC20, UBE2C, PLK1, AURKA, AURKB
  cell cycle proteins:phospho-APC/C:Cdh1 complex = complex of phospho-APC/C:Cdh1 complex, (APC/C:Cdh1)-targeted cell cycle proteins
Evidence (PubMed): 10733526, 12446569
Follows, from another pathway: Association of Cdh1 with the APC/C (in Conversion from APC/C:Cdc20 to APC/C:Cdh1 in late anaphase)
Leads to: step 2

Reaction 2: Ubiquitination of cell cycle proteins targeted by the APC/C:Cdh1complex
Equation: cell cycle proteins:phospho-APC/C:Cdh1 complex + 4 ubiquitin => multiubiquitinated cell cycle protein:APC/C:Cdh1 complex
Takes place in: cytosol
Catalysed by: cell cycle proteins:phospho-APC/C:Cdh1 complex, ubiquitin-protein transferase activity (active unit: phosphorylated anaphase promoting complex (APC/C)) (EC 6.3.2.19)
Where:
  ubiquitin = any of Homologues of RPS27A(1-76), Homologues of UBB(77-152), Homologues of UBB(153-228), ubqO(1-76)
  Homologues of RPS27A(1-76) = any of ubqD(1-76), ubqF(1-76), ubqG(1-76), ubqI(1-76), ubqH(1-76), ubqJ(1-76), ubqB(1-76)
  Homologues of UBB(77-152) = any of ubqD(77-152), ubqF(77-152), ubqG(77-152), ubqI(77-152), ubqH(77-152), ubqJ(77-152), ubqB(77-152)
  Homologues of UBB(153-228) = any of ubqD(153-228), ubqF(153-228), ubqG(153-228), ubqI(153-228), ubqH(153-228), ubqJ(153-228), ubqB(153-228)
  multiubiquitinated cell cycle protein:APC/C:Cdh1 complex = complex of cell cycle proteins:phospho-APC/C:Cdh1 complex, 4 ubiquitin
Evidence (PubMed): 16413484, 15678131
Leads to: step 3
Leads on, in another pathway, to: Multiubiquitination of APC/C-associated Cdh1 (in Autodegradation of Cdh1 by Cdh1:APC/C)

Reaction 3: Degradation of multiubiquitinated cell cycle proteins
Equation: multiubiquitinated cell cycle protein:APC/C:Cdh1 complex => 4 ubiquitin + phospho-APC/C:Cdh1 complex
Takes place in: cytosol
Catalysed by: 26S proteasome, endopeptidase activity
Where:
  26S proteasome = complex of 19S regulatory particle, 20S core particle
  19S regulatory particle = complex of 19S RP base, 19S RP lid
  19S RP base = complex of PSMC3:PSMC6, adrm1-2 (adrm1-1), PSMC2:PSMC1:PSMD2, PSMD1, PSMC4:PSMC5
  PSMC3:PSMC6 = complex of PSMC3, PSMC6
  PSMC2:PSMC1:PSMD2 = complex of PSMC2:PSMC1, PSMD2
  PSMC2:PSMC1 = complex of PSMC2, PSMC1
  PSMC4:PSMC5 = complex of PSMC4, PSMC5
  19S RP lid = complex of psmD8-2 (psmD8-1), 19S RP lid particle 2
  19S RP lid particle 2 = complex of 19S RP lid particle 3, 19S RP Lid Module 1
  19S RP lid particle 3 = complex of Ghost homologue of SEM1, PSMD3, PSMD6
  19S RP Lid Module 1 = complex of PSMD7:PSMD12:PSMD13:PSMD14, PSMD11
  PSMD7:PSMD12:PSMD13:PSMD14 = complex of PSMD7, PSMD12, PSMD14, PSMD13
  20S core particle = complex of 2 20S CP outer ring, 2 20S CP inner ring
  20S CP outer ring = complex of PSMA7, PSMA3, PSMA5, PSMA6, PSMA4, PSMA1, PSMA2
  20S CP inner ring = complex of Ghost homologue of PSMB1, PSMB2, PSMB5, PSMB3, psmB4-1, PSMB6, PSMB7
Evidence (PubMed): 16413484, 15678131

Reaction 4: APC/C:Cdh1 polyubiquitinates SKP2
Equation: RB1:SKP2:APC/C:Cdh1 + 3 Ubiquitin => PolyUb-SKP2:RB1:phospho-APC/C:Cdh1 complex
Takes place in: nucleoplasm
Catalysed by: RB1:SKP2:APC/C:Cdh1, ubiquitin protein ligase activity (active unit: UBE2C) (EC 2.3.2.-)
Where:
  RB1:SKP2:APC/C:Cdh1 = complex of rblA(2-928), Cdh1:phospho-APC/C complex, Ghost homologue of SKP2
  Cdh1:phospho-APC/C complex = complex of cdh1, phosphorylated anaphase promoting complex (APC/C)
  Ubiquitin = any of Homologues of RPS27A(1-76), Homologues of UBB(77-152), Homologues of UBB(153-228), ubqO(1-76)
  PolyUb-SKP2:RB1:phospho-APC/C:Cdh1 complex = complex of rblA(2-928), Ghost homologue of PolyUb-SKP2, Cdh1:phospho-APC/C complex
Evidence (PubMed): 15469821, 17187060
Leads to: step 5

Reaction 5: APC/C:Cdh1-mediated degradation of Skp2
Equation: PolyUb-SKP2:RB1:phospho-APC/C:Cdh1 complex => rblA(2-928) + Cdh1:phospho-APC/C complex + 3 Ubiquitin
Takes place in: nucleoplasm
Catalysed by: 26S proteasome, endopeptidase activity
Evidence (PubMed): 15014503, 17187060, 15014502

Members (58): DDB_G0281833, DDB_G0290547, PLK, adrm1-1, anapc1, anapc10, anapc11, anapc2, anapc3, anapc4, anapc5, anapc6, anapc8, aurK, cdc20, cdc26, cdh1, psmA1, psmA2, psmA3, psmA4, psmA5, psmA6, psmA7, psmB2, psmB3, psmB4-1, psmB5, psmB6, psmB7, psmC1, psmC2, psmC3, psmC4, psmC5, psmC6, psmD1, psmD11, psmD12, psmD13, psmD14, psmD2, psmD3, psmD6, psmD7, psmD8-1, rblA, ubcB, ube2c, ube2s, ubqB, ubqD, ubqF, ubqG, ubqH, ubqI, ubqJ, ubqO